Organism: Actinokineospora bangkokensis. Proteins placed by automatic annotation (unreviewed entries).

Sub-pathway: N(2)-acetyl-L-ornithine from L-glutamate
Step 1 of 4: amino-acid N-acetyltransferase (EC 2.3.1.1); glutamate N-acetyltransferase (EC 2.3.1.35). Genes: argJ (BJP25_25010, A0A1Q9LIF9)
  L-glutamate + acetyl-CoA = N-acetyl-L-glutamate + CoA + H(+) [RHEA:24292]
  N(2)-acetyl-L-ornithine + L-glutamate = N-acetyl-L-glutamate + L-ornithine [RHEA:15349]
Step 2 of 4: acetylglutamate kinase (EC 2.7.2.8). Genes: argB (BJP25_25005, A0A1Q9LID2)
  N-acetyl-L-glutamate + ATP = N-acetyl-L-glutamyl 5-phosphate + ADP [RHEA:14629]
Step 3 of 4: N-acetyl-gamma-glutamyl-phosphate reductase (EC 1.2.1.38). Genes: argC (BJP25_25015, A0A1Q9LIF3)
  N-acetyl-L-glutamate 5-semialdehyde + phosphate + NADP(+) = N-acetyl-L-glutamyl 5-phosphate + NADPH + H(+) [RHEA:21588]
Step 4 of 4: acetylornithine transaminase (EC 2.6.1.11). Genes: argD (BJP25_25000, A0A1Q9LIA3)
  N(2)-acetyl-L-ornithine + 2-oxoglutarate = N-acetyl-L-glutamate 5-semialdehyde + L-glutamate [RHEA:18049]

Sub-pathway: carbamoyl phosphate from bicarbonate
Step 1 of 1: carbamoyl-phosphate synthase (glutamine-hydrolyzing) (EC 6.3.5.5). Genes: carA (BJP25_25110, A0A1Q9LI38)
  hydrogencarbonate + L-glutamine + 2 ATP + H2O = carbamoyl phosphate + L-glutamate + 2 ADP + phosphate + 2 H(+) [RHEA:18633]
  L-glutamine + H2O = L-glutamate + NH4(+) [RHEA:15889]
Step 1 of 1: carbamoyl-phosphate synthase (glutamine-hydrolyzing) (EC 6.3.5.5); carbamoyl-phosphate synthase (ammonia) (EC 6.3.4.16). Genes: carB (BJP25_25105, A0A1Q9LI15)
  hydrogencarbonate + L-glutamine + 2 ATP + H2O = carbamoyl phosphate + L-glutamate + 2 ADP + phosphate + 2 H(+) [RHEA:18633]
  hydrogencarbonate + NH4(+) + 2 ATP = carbamoyl phosphate + 2 ADP + phosphate + 2 H(+) [RHEA:18029]

Sub-pathway: L-arginine from L-ornithine and carbamoyl phosphate
Step 2 of 3: argininosuccinate synthase (EC 6.3.4.5). Genes: argG (BJP25_24985, A0A1Q9LIG2)
  L-citrulline + L-aspartate + ATP = 2-(N(omega)-L-arginino)succinate + AMP + diphosphate + H(+) [RHEA:10932]
Step 3 of 3: argininosuccinate lyase (EC 4.3.2.1). Genes: argH (BJP25_24980, A0A1Q9LIB8)
  2-(N(omega)-L-arginino)succinate = fumarate + L-arginine [RHEA:24020]

Not placed at a step:
Other members. Genes: argR (BJP25_24990, A0A1Q9LIE1), BJP25_23955 (A0A1Q9LIN0)

Pathway: L-arginine biosynthesis (amino-acid biosynthesis) in Actinokineospora bangkokensis.
